Propanoate metabolism - Staphylococcus cohnii
KEGG pathway scoh00640
Organism: Staphylococcus cohnii (Prokaryotes > Bacteria > Bacilli > Staphylococcus)
The steps and any description are KEGG's general ones. This genome's genes are matched to them by orthology.
Only part of this genome's gene assignments is listed here.
Class: Metabolism > Carbohydrate metabolism

Reactions
Propanoyl-CoA <=> Propionyladenylate. Propionyladenylate + CoA <=> AMP + Propanoyl-CoA (R00926, EC 6.2.1.1). Catalysed by acetyl-CoA synthetase: BZ166_04075, BZ166_09730.
Propionyladenylate <=> Propanoate. ATP + Propanoate <=> Diphosphate + Propionyladenylate (R01354, EC 6.2.1.1). Catalysed by acetyl-CoA synthetase: BZ166_04075, BZ166_09730.
Propanoyl phosphate <=> Propanoyl-CoA. Propanoyl-CoA + Orthophosphate <=> Propanoyl phosphate + CoA (R00921, EC 2.3.1.8). Catalysed by phosphate acetyltransferase: BZ166_02595.
2-Oxobutanoate <=> Propanoyl-CoA. 2-Oxobutanoate + CoA <=> Propanoyl-CoA + Formate (R06987, EC 2.3.1.54). Catalysed by formate C-acetyltransferase: BZ166_09320.
Enzyme N6-(dihydrolipoyl)lysine => Enzyme N6-(lipoyl)lysine. Enzyme N6-(dihydrolipoyl)lysine + NAD+ <=> Enzyme N6-(lipoyl)lysine + NADH + H+ (R07618, EC 1.8.1.4). Catalysed by dihydrolipoyl dehydrogenase: BZ166_00400.
Propanoate <=> Propanoyl phosphate. ATP + Propanoate <=> ADP + Propanoyl phosphate (R01353, EC 2.7.2.1). Catalysed by acetate kinase: BZ166_09845.
Acetyl-CoA => Malonyl-CoA. ATP + Acetyl-CoA + HCO3- <=> ADP + Orthophosphate + Malonyl-CoA (R00742, EC 6.4.1.2). Catalysed by acetyl-CoA carboxylase biotin carboxyl carrier protein: BZ166_10740.
2-Hydroxybutanoic acid <=> 2-Oxobutanoate. 2-Hydroxybutanoic acid + NAD+ <=> 2-Oxobutanoate + NADH + H+ (R01000, EC 1.1.1.27). Catalysed by L-lactate dehydrogenase: BZ166_05870.
